# Glyma.07G081300 targets

Organism: Glycine max
Source: PlantRegMap
Method: promoter motif matches that lie in conserved elements or pass the FunTFBS conservation filter

Targets with a functional binding site (FunTFBS) (25):
Glyma.01G041500, Glyma.01G169400, Glyma.01G173100, Glyma.02G016700, Glyma.02G021600, Glyma.02G084600, Glyma.02G216600, Glyma.04G230800, Glyma.06G186100, Glyma.08G006300, Glyma.08G156600, Glyma.08G159000, Glyma.10G174600, Glyma.10G224600, Glyma.11G055500, Glyma.11G073700, Glyma.11G209400, Glyma.14G002600, Glyma.14G183800, Glyma.15G107700, Glyma.15G229000, Glyma.16G140300, Glyma.17G074500, Glyma.19G151600, Glyma.20G211500

Targets with a motif in a conserved element (107):
Glyma.01G032200 Glyma.01G064200 Glyma.01G184200 Glyma.02G032900 Glyma.02G044900 Glyma.02G081300 Glyma.02G134800 Glyma.02G167300 Glyma.02G174000 Glyma.02G208600 Glyma.02G310100 Glyma.03G013600 Glyma.03G019300 Glyma.03G087200 Glyma.03G105800 Glyma.03G164300 Glyma.03G166400 Glyma.03G198900 Glyma.03G247100 Glyma.04G064100 Glyma.04G120800 Glyma.04G157000 Glyma.04G208500 Glyma.04G233800 Glyma.05G003300
Glyma.05G015000 Glyma.05G015800 Glyma.05G058800 Glyma.05G168400 Glyma.05G175900 Glyma.05G190700 Glyma.05G198400 Glyma.05G241000 Glyma.06G021200 Glyma.06G025400 Glyma.06G036100 Glyma.06G051900 Glyma.06G210700 Glyma.06G249900 Glyma.06G252400 Glyma.07G030500 Glyma.07G052500 Glyma.07G078400 Glyma.07G080900 Glyma.07G220800 Glyma.07G233400 Glyma.08G048000 Glyma.08G063900 Glyma.08G078400 Glyma.08G161100
Glyma.08G165800 Glyma.08G181400 Glyma.08G212300 Glyma.08G228900 Glyma.08G248200 Glyma.08G258400 Glyma.09G016900 Glyma.09G099700 Glyma.09G135000 Glyma.09G143500 Glyma.10G028900 Glyma.10G094800 Glyma.10G173700 Glyma.10G194500 Glyma.10G240400 Glyma.11G058100 Glyma.11G107100 Glyma.11G123900 Glyma.12G154900 Glyma.13G027000 Glyma.13G031100 Glyma.13G033700 Glyma.13G064400 Glyma.13G108500 Glyma.13G155100
Glyma.13G271100 Glyma.14G039500 Glyma.14G095800 Glyma.14G121000 Glyma.14G152800 Glyma.14G214100 Glyma.15G122500 Glyma.15G206100 Glyma.16G008900 Glyma.16G021400 Glyma.16G061900 Glyma.16G122400 Glyma.16G146800 Glyma.17G074900 Glyma.17G127900 Glyma.17G132700 Glyma.17G217200 Glyma.18G009300 Glyma.18G010400 Glyma.18G077800 Glyma.18G110700 Glyma.18G160900 Glyma.18G224500 Glyma.18G296500 Glyma.19G062000
Glyma.19G167500 Glyma.19G210600 Glyma.20G011100 Glyma.20G016600 Glyma.20G047300 Glyma.20G110300 Glyma.U024300
